MapMan bin: Photosynthesis > photophosphorylation > cytochrome b6/f complex > assembly > assembly factor (DAC)
Species: Musa acuminata
Database: MapMan bin assignment (PLAZA 5.0)
Identifier: 1.1.2.9.6
Parent bin: Photosynthesis > photophosphorylation > cytochrome b6/f complex > assembly

Genes assigned to this bin (1):
- Ma08_g24690
